A KEGG organism pathway
Organism: Basfia succiniciproducens (Prokaryotes > Bacteria > other Gammaproteobacteria > Basfia)
The steps and any description are KEGG's general ones. This genome's genes are matched to them by orthology.

Genes:
  A4G13_05160: single-stranded-DNA-specific exonuclease RecJ [K07462; EC 3.1.-.-]
  A4G13_00820: single-stranded DNA-binding protein [K03111]
  A4G13_00305: DNA replication/repair protein RecF [K03629]
  A4G13_09650: DNA repair protein RecO [K03584]
  A4G13_04985: recombination protein RecR [K06187]
  A4G13_08180: recombinase RecA [K03553]
  A4G13_09595: DNA polymerase I [K02335; EC 2.7.7.7]
  A4G13_01365: Holliday junction DNA helicase RuvA [K03550]
  A4G13_01370: Holliday junction DNA helicase RuvB [K03551; EC 5.6.2.4]
  A4G13_01360: crossover junction endodeoxyribonuclease RuvC [K01159; EC 3.1.21.10]
  A4G13_06005: ATP-dependent DNA helicase RecG [K03655; EC 5.6.2.4]
  A4G13_03280: exodeoxyribonuclease V subunit beta [K03582; EC 3.1.11.5]
  A4G13_01460: exodeoxyribonuclease V subunit gamma [K03583; EC 3.1.11.5]
  A4G13_03275: exodeoxyribonuclease V subunit alpha [K03581; EC 3.1.11.5]
  A4G13_00725: DNA polymerase III subunit alpha [K02337; EC 2.7.7.7]
  A4G13_00300: DNA polymerase III subunit beta [K02338; EC 2.7.7.7]
  A4G13_02140: DNA polymerase III subunit gamma/tau [K02343; EC 2.7.7.7]
  A4G13_10085: DNA polymerase III subunit delta [K02340; EC 2.7.7.7]
  A4G13_00705: DNA polymerase III subunit delta' [K02341; EC 2.7.7.7]
  A4G13_05315: DNA polymerase III subunit epsilon [K02342; EC 2.7.7.7]
  A4G13_05240: DNA polymerase III subunit chi [K02339; EC 2.7.7.7]
  A4G13_05405: DNA polymerase III subunit psi [K02344; EC 2.7.7.7]
  A4G13_00135: primosomal protein N' [K04066; EC 5.6.2.4]
  A4G13_00225: primosomal replication protein N [K02686]
  A4G13_01315: primosomal replication protein PriB/PriC [K04067]

The pathway described above: Homologous recombination - Basfia succiniciproducens
KEGG pathway bsun03440
Class: Genetic Information Processing > Replication and repair

Homologous recombination (HR) is essential for the accurate repair of DNA double-strand breaks (DSBs), potentially lethal lesions. HR takes place in the late S-G2 phase of the cell cycle and involves the generation of a single-stranded region of DNA, followed by strand invasion, formation of a Holliday junction, DNA synthesis using the intact strand as a template, branch migration and resolution. It is investigated that RecA/Rad51 family proteins play a central role. The breast cancer susceptibility protein Brca2 and the RecQ helicase BLM (Bloom syndrome mutated) are tumor suppressors that maintain genome integrity, at least in part, through HR.
